Glycolysis / Gluconeogenesis - Podospora pseudoanserina
KEGG pathway ppsa00010
Organism: Podospora pseudoanserina (Eukaryotes > Fungi > Ascomycetes > Sordariomycetes)
The steps and any description are KEGG's general ones. This genome's genes are matched to them by orthology.
Class: Metabolism > Carbohydrate metabolism

[Glycolysis (Embden-Meyerhof pathway), glucose => pyruvate (module M00001, complete in this genome)]
1) alpha-D-Glucose => alpha-D-Glucose 6-phosphate. ATP + alpha-D-Glucose <=> ADP + alpha-D-Glucose 6-phosphate (R01786, EC 2.7.1.1). Catalysed by hexokinase: hxk1 (QC764_106760), GLK1 (QC764_115110), NAG5 (QC764_408700).
2) alpha-D-Glucose 6-phosphate <=> D-Fructose 6-phosphate (R13199, EC 5.3.1.9). Catalysed by glucose-6-phosphate isomerase: PGI1 (QC764_609140).
3) D-Fructose 6-phosphate => D-Fructose 1,6-bisphosphate. ATP + D-Fructose 6-phosphate <=> ADP + D-Fructose 1,6-bisphosphate (R00756, EC 2.7.1.11). Catalysed by 6-phosphofructokinase 1: PFK1 (QC764_114910).
4) D-Fructose 1,6-bisphosphate <=> Glycerone phosphate + D-Glyceraldehyde 3-phosphate (R01068, EC 4.1.2.13). Catalysed by fructose-bisphosphate aldolase, class II: FBA1 (QC764_000710), QC764_601000.
5) Glycerone phosphate <=> D-Glyceraldehyde 3-phosphate. D-Glyceraldehyde 3-phosphate <=> Glycerone phosphate (R01015, EC 5.3.1.1). Catalysed by triosephosphate isomerase (TIM): TPI1 (QC764_707820), QC764_601030.
6) D-Glyceraldehyde 3-phosphate <=> 3-Phospho-D-glyceroyl phosphate. D-Glyceraldehyde 3-phosphate + Orthophosphate + NAD+ <=> 3-Phospho-D-glyceroyl phosphate + NADH + H+ (R01061, EC 1.2.1.12). Catalysed by glyceraldehyde 3-phosphate dehydrogenase (phosphorylating): QC764_305110.
7) 3-Phospho-D-glyceroyl phosphate <=> 3-Phospho-D-glycerate. ATP + 3-Phospho-D-glycerate <=> ADP + 3-Phospho-D-glyceroyl phosphate (R01512, EC 2.7.2.3). Catalysed by phosphoglycerate kinase: PGK1 (QC764_610610).
8) 3-Phospho-D-glycerate <=> 2-Phospho-D-glycerate. 2-Phospho-D-glycerate <=> 3-Phospho-D-glycerate (R01518, EC 5.4.2.12). Catalysed by 2,3-bisphosphoglycerate-independent phosphoglycerate mutase: QC764_509150.
9) 2-Phospho-D-glycerate <=> Phosphoenolpyruvate. 2-Phospho-D-glycerate <=> Phosphoenolpyruvate + H2O (R00658, EC 4.2.1.11). Catalysed by enolase 1/2/3: ENO1 (QC764_110540).
10) Phosphoenolpyruvate => Pyruvate. ATP + Pyruvate <=> ADP + Phosphoenolpyruvate (R00200, EC 2.7.1.40). Catalysed by pyruvate kinase: PYK1 (QC764_503960).

[Gluconeogenesis, oxaloacetate => fructose-6P (module M00003, complete in this genome)]
1) Oxaloacetate => Phosphoenolpyruvate. ATP + Oxaloacetate <=> ADP + Phosphoenolpyruvate + CO2 (R00341, EC 4.1.1.49). Catalysed by phosphoenolpyruvate carboxykinase (ATP): PCK1 (QC764_403160).
2) Phosphoenolpyruvate <=> 2-Phospho-D-glycerate. Reaction R00658 (ENO1), as in step 9 of module M00001.
3) 2-Phospho-D-glycerate <=> 3-Phospho-D-glycerate. Reaction R01518 (QC764_509150), as in step 8 of module M00001.
4) 3-Phospho-D-glycerate <=> 3-Phospho-D-glyceroyl phosphate. Reaction R01512 (PGK1), as in step 7 of module M00001.
5) 3-Phospho-D-glyceroyl phosphate <=> D-Glyceraldehyde 3-phosphate. Reaction R01061 (QC764_305110), as in step 6 of module M00001.
6) D-Glyceraldehyde 3-phosphate <=> Glycerone phosphate. Reaction R01015 (TPI1, QC764_601030), as in step 5 of module M00001.
7) Glycerone phosphate + D-Glyceraldehyde 3-phosphate <=> D-Fructose 1,6-bisphosphate. Reaction R01068 (FBA1, QC764_601000), as in step 4 of module M00001.
8) D-Fructose 1,6-bisphosphate => D-Fructose 6-phosphate. D-Fructose 1,6-bisphosphate + H2O <=> D-Fructose 6-phosphate + Orthophosphate (R00762, EC 3.1.3.11). Catalysed by fructose-1,6-bisphosphatase I: FBP1 (QC764_409360).

[Pyruvate oxidation, pyruvate => acetyl-CoA (module M00307, complete in this genome)]
1) Pyruvate + Thiamin diphosphate => 2-(alpha-Hydroxyethyl)thiamine diphosphate. Pyruvate + Thiamin diphosphate <=> 2-(alpha-Hydroxyethyl)thiamine diphosphate + CO2 (R00014, EC 1.2.4.1, 4.1.1.1). Catalysed by pyruvate dehydrogenase E1 component subunit alpha: PDA1 (QC764_710050); pyruvate dehydrogenase E1 component subunit beta: PDB1 (QC764_115800); pyruvate decarboxylase: PDC1_1 (QC764_0078510), QC764_500520, QC764_505720.
2) 2-(alpha-Hydroxyethyl)thiamine diphosphate + Enzyme N6-(lipoyl)lysine <=> [Dihydrolipoyllysine-residue acetyltransferase] S-acetyldihydrolipoyllysine + Thiamin diphosphate (R03270, EC 1.2.4.1). Catalysed by pyruvate dehydrogenase E1 component subunit alpha: PDA1; pyruvate dehydrogenase E1 component subunit beta: PDB1.
3) [Dihydrolipoyllysine-residue acetyltransferase] S-acetyldihydrolipoyllysine <=> Acetyl-CoA + Enzyme N6-(dihydrolipoyl)lysine. Acetyl-CoA + Enzyme N6-(dihydrolipoyl)lysine <=> CoA + [Dihydrolipoyllysine-residue acetyltransferase] S-acetyldihydrolipoyllysine (R02569, EC 2.3.1.12). Catalysed by pyruvate dehydrogenase E2 component (dihydrolipoyllysine-residue acetyltransferase): LAT1 (QC764_302310).
* Alternative to steps 1-3: Pyruvate => Acetyl-CoA. Pyruvate + CoA + NAD+ <=> Acetyl-CoA + CO2 + NADH + H+ (R00209, EC 1.2.1.104). Catalysed by pyruvate dehydrogenase E1 component subunit alpha: PDA1; pyruvate dehydrogenase E1 component subunit beta: PDB1; dihydrolipoyl dehydrogenase: LPD1 (QC764_505810); pyruvate dehydrogenase E2 component (dihydrolipoyllysine-residue acetyltransferase): LAT1.
4) Enzyme N6-(dihydrolipoyl)lysine <=> Enzyme N6-(lipoyl)lysine. Enzyme N6-(dihydrolipoyl)lysine + NAD+ <=> Enzyme N6-(lipoyl)lysine + NADH + H+ (R07618, EC 1.8.1.4). Catalysed by dihydrolipoyl dehydrogenase: LPD1.

[Further reactions]
* alpha-D-Glucose <=> beta-D-Glucose (R01602, EC 5.1.3.3). Catalysed by aldose 1-epimerase: QC764_307540, QC764_500890, QC764_501790.
* beta-D-Glucose => beta-D-Glucose 6-phosphate. ATP + beta-D-Glucose <=> ADP + beta-D-Glucose 6-phosphate (R01600, EC 2.7.1.1). Catalysed by hexokinase: hxk1, GLK1, NAG5.
* alpha-D-Glucose 6-phosphate <=> beta-D-Glucose 6-phosphate (R02739, EC 5.1.3.15, 5.3.1.9). Catalysed by glucose-6-phosphate 1-epimerase: QC764_103490; glucose-6-phosphate isomerase: PGI1.
* alpha-D-Glucose 6-phosphate <=> beta-D-Fructose 6-phosphate (R02740, EC 5.3.1.9). Catalysed by glucose-6-phosphate isomerase: PGI1.
* Pyruvate <=> Phosphoenolpyruvate. ATP + Pyruvate + H2O <=> AMP + Phosphoenolpyruvate + Orthophosphate (R00199, EC 2.7.9.2). Catalysed by pyruvate, water dikinase: QC764_0062570.
* Acetate => Acetyl-CoA. ATP + Acetate + CoA <=> AMP + Diphosphate + Acetyl-CoA (R00235, EC 6.2.1.1). Catalysed by acetyl-CoA synthetase: ACS2 (QC764_307380).
* 2-(alpha-Hydroxyethyl)thiamine diphosphate => Acetaldehyde. Acetaldehyde + Thiamin diphosphate <=> 2-(alpha-Hydroxyethyl)thiamine diphosphate (R00755, EC 4.1.1.1). Catalysed by pyruvate decarboxylase: PDC1_1, QC764_500520, QC764_505720.
* Acetaldehyde <=> Acetate. Acetaldehyde + NAD+ + H2O <=> Acetate + NADH + H+ (R00710, EC 1.2.1.3). Catalysed by aldehyde dehydrogenase (NAD+): ALD2 (QC764_0112860), QC764_404550, ALD5 (QC764_604990).
* (S)-Lactate <=> Pyruvate. (S)-Lactate + NAD+ <=> Pyruvate + NADH + H+ (R00703, EC 1.1.1.27). Catalysed by L-lactate dehydrogenase: QC764_0062560, QC764_105390.
* Ethanol <=> Acetaldehyde. Ethanol + NADP+ <=> Acetaldehyde + NADPH + H+ (R00746, EC 1.1.1.2). Catalysed by alcohol dehydrogenase (NADP+): QC764_704560, QC764_311270, QC764_409480.
* Ethanol <=> Acetaldehyde. Ethanol + NAD+ <=> Acetaldehyde + NADH + H+ (R00754, EC 1.1.1.1). Catalysed by S-(hydroxymethyl)glutathione dehydrogenase / alcohol dehydrogenase: FDH1_1 (QC764_202190); alcohol dehydrogenase, propanol-preferring: ADH1_1 (QC764_122350), ADH1_2 (QC764_307460).
* D-Glucose 1-phosphate <=> alpha-D-Glucose 6-phosphate (R00959, EC 5.4.2.2). Catalysed by phosphoglucomutase: PGM2 (QC764_114250).

[Modules complete in this genome]
* Glycolysis, core module involving three-carbon compounds (M00002)
* Gluconeogenesis, oxaloacetate => fructose-6P (M00003)
* Glycolysis (Embden-Meyerhof pathway), glucose => pyruvate (M00001)
* Pyruvate oxidation, pyruvate => acetyl-CoA (M00307)
